PpGpp biosynthesis in Kushneria sinocarnis

Class: Purine metabolism. Proteins placed by automatic annotation (unreviewed entries).

Sub-pathway: ppGpp from GDP
Step 1 of 1: guanosine-3',5'-bis(diphosphate) 3'-diphosphatase (EC 3.1.7.2). Genes: C7446_0017 (A0A420X0H6)
  guanosine 3',5'-bis(diphosphate) + H2O = GDP + diphosphate + H(+) [RHEA:14253]
